Carbohydrates and related molecules in Calderihabitans maritimus KKC1
Subsystem of EMBL GEMs Calderihabitans maritimus KKC1, a genome-scale metabolic model of Calderihabitans maritimus KKC1. It holds 3 reactions and 4 genes.
The model file names no subsystems; reactions are grouped by the subsystem or pathway that their identifiers have in BiGG, VMH, KEGG or MetaCyc, so a group may be only a fragment of its pathway.

reaction | equation | compartment | EC | gene rule | PMID
GNKr: Gluconokinase | ATP + D Gluconate -> 6-Phospho-D-gluconate + ADP + H+ | cytosol | 2.7.1.12 | WP_088553391.1 | -
MCA: Methyl cis aconitase | 2-Methylcitrate <-> Methylisocitrate | cytosol | - | - | -
SUCD5_BS: Succinate dehydrogenase | Flavin adenine dinucleotide reduced [cytosol] + 2 H+ [extracellular space] + Menaquinone 7 [cytosol] -> Flavin adenine dinucleotide oxidized [cytosol] + 2 H+ [cytosol] + Menaquinol 7 [cytosol] | several | - | WP_088554078.1 and WP_088554079.1 and WP_088554080.1 | -

Genes: WP_088553391.1, WP_088554078.1, WP_088554079.1, WP_088554080.1